Organism: Sorghum bicolor
Source: MapMan bin assignment (PLAZA 5.0)

Genes assigned to this bin (2):
- LOC8064216 (serine/threonine-protein kinase Aurora-2)
- LOC8078731 (serine/threonine-protein kinase Aurora-2)

MapMan bin: Cell cycle organisation > cytokinesis > cell-plate formation > protein kinase (alpha-AURORA/AUR)
Identifier: 13.4.2.1
Parent bin: Cell cycle organisation > cytokinesis > cell-plate formation
